Amino acid metabolism > biosynthesis > aspartate family > aspartate-derived amino acids > isoleucine > acetolactate synthase complex > catalytic subunit
Utricularia gibba, MapMan bin assignment (PLAZA 5.0)

Identifier: 4.1.2.2.8.3.1
Parent bin: Amino acid metabolism > biosynthesis > aspartate family > aspartate-derived amino acids > isoleucine > acetolactate synthase complex

Genes assigned to this bin (1):
- unitig_26.g9287
